Organism: Paenibacillus sambharensis. Proteins placed by automatic annotation (unreviewed entries).

Member: N-acetylglucosaminyldiphosphoundecaprenol N-acetyl-beta-D-mannosaminyltransferase (EC 2.4.1.187). Genes: DNH61_00725 (A0A2W1M2I1)
  UDP-N-acetyl-alpha-D-mannosamine + N-acetyl-alpha-D-glucosaminyl-di-trans,octa-cis-undecaprenyl diphosphate = N-acetyl-beta-D-mannosaminyl-(1->4)-N-acetyl-alpha-D-glucosaminyl di-trans,octa-cis-undecaprenyl diphosphate + UDP + H(+) [RHEA:16053]

Pathway: teichoic acid biosynthesis (cell wall biogenesis) in Paenibacillus sambharensis.
